Organism: Providencia rustigianii DSM 4541. Proteins placed by automatic annotation (unreviewed entries).

Sub-pathway: 7,8-dihydroneopterin triphosphate from GTP
Step 1 of 1: GTP cyclohydrolase I (EC 3.5.4.16). Genes: folE (PROVRUST_04593, D1NXG4)
  GTP + H2O = 7,8-dihydroneopterin 3'-triphosphate + formate + H(+) [RHEA:17473]

Pathway: 7,8-dihydroneopterin triphosphate biosynthesis (cofactor biosynthesis) in Providencia rustigianii DSM 4541.
